A KEGG organism pathway
Organism: Vreelandella venusta MA-ZP17-13 (Prokaryotes > Bacteria > other Gammaproteobacteria > Vreelandella)
Projected from a reference pathway through KEGG orthologs, so not all of it need apply to this organism.

## Reaction sequence 1
Step 1: Acetyl-CoA <=> Acetyl phosphate. Acetyl-CoA + Orthophosphate <=> CoA + Acetyl phosphate (R00230, EC 2.3.1.8). Catalysed by phosphate acetyltransferase: EI420_10640.
Step 2: Acetyl phosphate <=> Acetate. ATP + Acetate <=> ADP + Acetyl phosphate (R00315, EC 2.7.2.1). Catalysed by acetate kinase: EI420_10635.

## Reaction sequence 2 (genes listed for only part of it)
Step 1: Acetyl-CoA => Pyruvate. Reaction R01196 or R10866. No gene is listed for this step.
Step 2: Pyruvate => Phosphoenolpyruvate. ATP + Pyruvate + H2O <=> AMP + Phosphoenolpyruvate + Orthophosphate (R00199, EC 2.7.9.2). Catalysed by pyruvate, water dikinase: EI420_08655.
Step 3: Phosphoenolpyruvate => Oxaloacetate. Orthophosphate + Oxaloacetate <=> H2O + Phosphoenolpyruvate + CO2 (R00345, EC 4.1.1.31). Catalysed by phosphoenolpyruvate carboxylase: EI420_11550.
Step 4: Oxaloacetate => (S)-Malate. (S)-Malate + NAD+ <=> Oxaloacetate + NADH + H+ (R00342, EC 1.1.1.37). Catalysed by malate dehydrogenase: EI420_13650.
Step 5: (S)-Malate <=> Fumarate. (S)-Malate <=> Fumarate + H2O (R01082, EC 4.2.1.2). Catalysed by fumarate hydratase, class I: EI420_09830; fumarate hydratase, class II: EI420_08520.
Step 6: Fumarate <=> Succinate. Quinone + Succinate <=> Hydroquinone + Fumarate (R02164, EC 1.3.5.1). Catalysed by succinate dehydrogenase flavoprotein subunit: EI420_05495; succinate dehydrogenase iron-sulfur subunit: EI420_05500; succinate dehydrogenase cytochrome b subunit: sdhC (EI420_05485); succinate dehydrogenase membrane anchor subunit: sdhD (EI420_05490).
Step 7: Succinate => Succinyl-CoA. ATP + Succinate + CoA <=> ADP + Orthophosphate + Succinyl-CoA (R00405, EC 6.2.1.5). Catalysed by succinyl-CoA synthetase alpha subunit: sucD (EI420_05525); succinyl-CoA synthetase beta subunit: EI420_05520.
Step 8: Succinyl-CoA => 2-Oxoglutarate. Reaction R01197. No gene is listed for this step.
Step 9: 2-Oxoglutarate => Isocitrate. Isocitrate + NADP+ <=> 2-Oxoglutarate + CO2 + NADPH + H+ (R00267, EC 1.1.1.42). Catalysed by isocitrate dehydrogenase: EI420_05755.
Step 10: Isocitrate => cis-Aconitate. Isocitrate <=> cis-Aconitate + H2O (R01900, EC 4.2.1.3). Catalysed by aconitate hydratase: acnA (EI420_17135); aconitate hydratase 2 / 2-methylisocitrate dehydratase: acnB (EI420_08670).
Step 11: cis-Aconitate => Citrate. Citrate <=> cis-Aconitate + H2O (R01325, EC 4.2.1.3). Catalysed by aconitate hydratase: acnA; aconitate hydratase 2 / 2-methylisocitrate dehydratase: acnB.
Step 12: Citrate => (3S)-Citryl-CoA. Reaction R01322. No gene is listed for this step.
Step 13: (3S)-Citryl-CoA => Oxaloacetate + Acetyl-CoA. Reaction R00354. No gene is listed for this step.

## Further reactions
  Acetyl-CoA => Malonyl-CoA. ATP + Acetyl-CoA + HCO3- <=> ADP + Orthophosphate + Malonyl-CoA (R00742, EC 6.4.1.2). Catalysed by acetyl-CoA carboxylase, biotin carboxylase subunit: accC (EI420_10280); acetyl-CoA carboxylase carboxyl transferase subunit alpha: EI420_02610; acetyl-CoA carboxylase carboxyl transferase subunit beta: EI420_08405; acetyl-CoA carboxylase biotin carboxyl carrier protein: EI420_10275.
  Acetoacetyl-CoA => Acetyl-CoA. 2 Acetyl-CoA <=> CoA + Acetoacetyl-CoA (R00238, EC 2.3.1.9). Catalysed by acetyl-CoA C-acetyltransferase: EI420_01690, EI420_06790, EI420_06890.
  10-Formyltetrahydrofolate => 5,10-Methenyltetrahydrofolate. 5,10-Methenyltetrahydrofolate + H2O <=> 10-Formyltetrahydrofolate + H+ (R01655, EC 3.5.4.9). Catalysed by methylenetetrahydrofolate dehydrogenase (NADP+) / methenyltetrahydrofolate cyclohydrolase: folD (EI420_09910).
  5,10-Methenyltetrahydrofolate => 5,10-Methylenetetrahydrofolate. 5,10-Methylenetetrahydrofolate + NADP+ <=> 5,10-Methenyltetrahydrofolate + NADPH (R01220, EC 1.5.1.5). Catalysed by methylenetetrahydrofolate dehydrogenase (NADP+) / methenyltetrahydrofolate cyclohydrolase: folD.
  5,10-Methylenetetrahydrofolate => 5-Methyltetrahydrofolate. 5-Methyltetrahydrofolate + NAD+ <=> 5,10-Methylenetetrahydrofolate + NADH + H+ (R07168, EC 1.5.1.54). Catalysed by methylenetetrahydrofolate reductase (NADH): metF (EI420_00285).
  Acetate => Acetyl-CoA. ATP + Acetate + CoA <=> AMP + Diphosphate + Acetyl-CoA (R00235, EC 6.2.1.1). Catalysed by acetyl-CoA synthetase: EI420_06800, acs (EI420_16320).

The pathway described above: Carbon fixation pathways in prokaryotes - Vreelandella venusta MA-ZP17-13
KEGG pathway hvn00720
Class: Metabolism > Energy metabolism

Carbon fixation is an important pathway for autotrophs living in various environments. Plants and cyanobacteria fix CO2 as organic compounds using solar energy mainly by the reductive pentose phosphate cycle (also called Calvin cycle, Calvin-Benson cycle, or Calvin-Benson-Bassham cycle). There are, at least, five additional carbon fixation pathways known to exist in autotrophic bacteria and archaea, which differ in reducing compounds, energy source, and oxygen sensitivity of enzymes. (i) The reductive citric acid cycle (Arnon-Buchanan cycle) is found in microaerophiles and anaerobes, such as green sulfur bacteria. In one complete turn of this cycle, four molecules of CO2 are fixed by the enzymes that are sensitive to oxygen, resulting in the production of one molecule of oxaloacetate, which is itself an intermediate of the cycle. (ii) The reductive acetyl-CoA pathway (Wood-Ljungdahl pathway) is found in strictly anaerobic bacteria and archaea (Proteobacteria, Planctomycetes, Spirochaetes, and Euryarchaeota), some of which are methane-forming. A bifunctional enzyme, carbon monoxide dehydrogenase/acetyl-CoA synthase, catalyzes the reactions from CO2 to CO and from CO2 to a methyl group, and then to generate acetyl-CoA. (iii) The 3-hydroxypropionate bicycle is found in some green non-sulphur bacteria of the family Chloroflexaceae. In one complete turn of this bicycle, three molecules of bicarbonate are converted into one molecule of pyruvate. In addition, this bicycle provides the secondary benefit of useful intermediates for biosynthesis: acetyl-CoA, glyoxylate, and succinyl-CoA. (iv) The hydroxypropionate-hydroxybutyrate cycle is found in aerobic Crenarchaeota, Acidianus, Metallosphaera, and Sulfolobales. Some of the intermediates and the carboxylation reactions are the same as in the 3-hydroxypropionate bicycle. One complete turn of this cycle generates two molecules of acetyl-CoA, one of which is reutilized in the the cycle and the other is removed for cell material biosynthesis. (v) The dicarboxylate-hydroxybutyrate cycle was named after its intermediates: succinate (a kind of dicarboxylate) and hydroxybutyrate. This cycle has been found only in Ignicoccus hospitals, a strictly anaerobic hyperthermophilic archaea. Recent genome study suggests that this cycle may exist in Desulfurococcales (to which Ignicoccus belongs) and Thermoproteales (a taxon close to the origin of archaea). The first half of the cycle, from acetyl-CoA to succinate-CoA, corresponds to the reductive citric acid cycle and the latter half of the cycle, from succinate-CoA to two molecules of acetyl-CoA, corresponds to the hydroxypropionate-hydroxybutyrate cycle.

## Modules complete in this genome
  Phosphate acetyltransferase-acetate kinase pathway, acetyl-CoA => acetate (M00579)
